EMBL GEMs Acinetobacter ursingii DSM 16037 CIP 107286: Arginine and proline metabolism
Organism: Acinetobacter ursingii DSM 16037 CIP 107286
29 reactions and 21 genes.
The model file names no subsystems; reactions are grouped by the subsystem or pathway that their identifiers have in BiGG, VMH, KEGG or MetaCyc, so a group may be only a fragment of its pathway.

1. Acetylornithine deacetylase, EC 3.5.1.16
   N2-Acetyl-L-ornithine + H2O → Acetate + Ornithine  (cytosol)

2. Ornithine carbamoyltransferase, EC 2.1.3.3
   Carbamoyl phosphate + Ornithine ⇌ L-Citrulline + H+ + Phosphate  (cytosol)
   Genes: WP_004989252.1

3. Argininosuccinate synthase, EC 6.3.4.5
   L-Aspartate + ATP + L-Citrulline → AMP + N(omega)-(L-Arginino)succinate + H+ + Diphosphate  (cytosol)
   Genes: WP_004987266.1

4. Argininosuccinate lyase, EC 4.3.2.1
   N(omega)-(L-Arginino)succinate ⇌ L-Arginine + Fumarate  (cytosol)
   Genes: WP_004987266.1

5. Ornithine transaminase, EC 2.6.1.13
   2-Oxoglutarate + Ornithine → L-Glutamate + L-Glutamate 5-semialdehyde  (cytosol)
   Genes: WP_004988324.1

6. L-glutamate 5-semialdehyde dehydratase (spontaneous)
   L-Glutamate 5-semialdehyde → 1-Pyrroline-5-carboxylate + H+ + H2O  (cytosol)
   Genes: none (spontaneous)

7. 1-pyrroline-5-carboxylate dehydrogenase, EC 1.5.1.12
   1-Pyrroline-5-carboxylate + 2 H2O + Nicotinamide adenine dinucleotide → L-Glutamate + H+ + Nicotinamide adenine dinucleotide - reduced  (cytosol)
   Genes: WP_004987917.1

8. N-acetylglutamate synthase, EC 2.3.1.1
   Acetyl-CoA + L-Glutamate → N-Acetyl-L-glutamate + Coenzyme A + H+  (cytosol)
   Genes: WP_004988831.1 or WP_004991244.1

9. Acetylglutamate kinase, EC 2.7.2.8
   N-Acetyl-L-glutamate + ATP → N-Acetyl-L-glutamyl 5-phosphate + ADP  (cytosol)
   Genes: WP_004991011.1

10. N-acetyl-g-glutamyl-phosphate reductase, EC 1.2.1.38
   N-Acetyl-L-glutamate 5-semialdehyde + Nicotinamide adenine dinucleotide phosphate + Phosphate ⇌ N-Acetyl-L-glutamyl 5-phosphate + H+ + Nicotinamide adenine dinucleotide phosphate - reduced  (cytosol)
   Genes: WP_004989260.1

11. Acetylornithine transaminase, EC 2.6.1.11
   N2-Acetyl-L-ornithine + 2-Oxoglutarate ⇌ N-Acetyl-L-glutamate 5-semialdehyde + L-Glutamate  (cytosol)
   Genes: WP_004988324.1

12. Glutamate 5-kinase, EC 2.7.2.11
   ATP + L-Glutamate → ADP + L-Glutamate 5-phosphate  (cytosol)
   Genes: WP_004986962.1

13. Glutamate-5-semialdehyde dehydrogenase, EC 1.2.1.41
   L-Glutamate 5-phosphate + H+ + Nicotinamide adenine dinucleotide phosphate - reduced → L-Glutamate 5-semialdehyde + Nicotinamide adenine dinucleotide phosphate + Phosphate  (cytosol)
   Genes: WP_004992646.1

14. 2-keto-4-methylthiobutyrate transamination, EC 2.6.1.5, 2.6.1.57
   L-Glutamate + 2-keto-4-methylthiobutyrate → 2-Oxoglutarate + L-Methionine  (cytosol)
   Genes: WP_004987074.1 or WP_004988723.1

15. 4-aminobutyrate transaminase, EC 2.6.1.19
   4-Aminobutanoate + 2-Oxoglutarate → L-Glutamate + Succinic semialdehyde  (cytosol)
   Genes: WP_004988324.1

16. Succinate-semialdehyde dehydrogenase (NAD), EC 1.2.1.24
   H2O + Nicotinamide adenine dinucleotide + Succinic semialdehyde → 2 H+ + Nicotinamide adenine dinucleotide - reduced + Succinate  (cytosol)
   Genes: WP_004989533.1 or WP_004990103.1 or WP_004991304.1

17. Succinate-semialdehyde dehydrogenase (NADP), EC 1.2.1.79
   H2O + Nicotinamide adenine dinucleotide phosphate + Succinic semialdehyde → 2 H+ + Nicotinamide adenine dinucleotide phosphate - reduced + Succinate  (cytosol)
   Genes: WP_004989533.1 or WP_004990103.1

18. Putrescine Transaminase, EC 2.6.1.82
   2-Oxoglutarate + Putrescine → 4-Aminobutanal + L-Glutamate  (cytosol)

19. Aminobutyraldehyde dehydrogenase, EC 1.2.1.3
   4-Aminobutanal + H2O + Nicotinamide adenine dinucleotide → 4-Aminobutanoate + 2 H+ + Nicotinamide adenine dinucleotide - reduced  (cytosol)
   Genes: WP_004990760.1

20. Pyrroline-5-carboxylate reductase, EC 1.5.1.2
   1-Pyrroline-5-carboxylate + 2 H+ + Nicotinamide adenine dinucleotide phosphate - reduced → Nicotinamide adenine dinucleotide phosphate + L-Proline  (cytosol)
   Genes: WP_004993054.1

21. Proline dehydrogenase, EC 1.5.99.8
   Flavin adenine dinucleotide oxidized + L-Proline → 1-Pyrroline-5-carboxylate + Flavin adenine dinucleotide reduced + H+  (cytosol)
   Genes: WP_004987917.1

22. Adenosylmethionine decarboxylase, EC 4.1.1.50
   S-Adenosyl-L-methionine + H+ → S-Adenosylmethioninamine + CO2  (cytosol)

23. Spermidine synthase, EC 2.5.1.16
   S-Adenosylmethioninamine + Putrescine → 5-Methylthioadenosine + H+ + Spermidine  (cytosol)

24. 5  methylthioadenosine phosphorylase, EC 2.4.2.28
   5-Methylthioadenosine + Phosphate → Adenine + 5-Methylthio-5-deoxy-D-ribose 1-phosphate  (cytosol)

25. 5-methylthioribose-1-phosphate isomerase, EC 5.3.1.23
   5-Methylthio-5-deoxy-D-ribose 1-phosphate ⇌ 5-Methylthio-5-deoxy-D-ribulose 1-phosphate  (cytosol)

26. 5-Methylthio-5-deoxy-D-ribulose 1-phosphate dehydratase, EC 4.2.1.109
   5-Methylthio-5-deoxy-D-ribulose 1-phosphate → H2O + 2,3-diketo-5-methylthio-1-phosphopentane  (cytosol)

27. 2 3 diketo 5 methylthio 1 phosphopentane degradation reaction
   3 H2O + 2,3-diketo-5-methylthio-1-phosphopentane → Formate + 6 H+ + Phosphate + 2-keto-4-methylthiobutyrate  (cytosol)

28. Aminopeptidase (pro-gly)
   H2O + L-Prolinylglycine → Glycine + L-Proline  (cytosol)
   Genes: WP_004986900.1 or WP_004989150.1

29. Carbamoyl-phosphate synthase (glutamine-hydrolysing), EC 6.3.5.5
   2 ATP + L-Glutamine + H2O + Bicarbonate → 2 ADP + Carbamoyl phosphate + L-Glutamate + 2 H+ + Phosphate  (cytosol)
   Genes: WP_004990219.1 or WP_004990222.1 or (WP_004990219.1 and WP_004990222.1)

Genes: WP_004988324.1, WP_004990760.1, WP_004991011.1, WP_004988831.1, WP_004991244.1, WP_004989260.1, WP_004986900.1, WP_004989150.1, WP_004987266.1, WP_004990219.1, WP_004990222.1, WP_004992646.1, WP_004986962.1, WP_004989252.1, WP_004987917.1, WP_004993054.1, WP_004989533.1, WP_004990103.1, WP_004991304.1, WP_004987074.1, WP_004988723.1